TRNA-queuosine biosynthesis in Mitsuokella multacida DSM 20544

Class: tRNA modification. Proteins placed by automatic annotation (unreviewed entries).

Member: preQ1 synthase (EC 1.7.1.13). Genes: queF (MITSMUL_04664, C9KNH4)
  7-aminomethyl-7-carbaguanine + 2 NADP(+) = 7-cyano-7-carbaguanine + 2 NADPH + 3 H(+) [RHEA:13409]
Member: tRNA-guanosine(34) preQ1 transglycosylase (EC 2.4.2.29). Genes: tgt (MITSMUL_03664, C9KKG5)
  7-aminomethyl-7-carbaguanine + guanosine(34) in tRNA = 7-aminomethyl-7-carbaguanosine(34) in tRNA + guanine [RHEA:24104]
Member: S-adenosylmethionine:tRNA ribosyltransferase-isomerase (EC 2.4.99.17). Genes: queA (MITSMUL_03554, C9KK56)
  7-aminomethyl-7-carbaguanosine(34) in tRNA + S-adenosyl-L-methionine = epoxyqueuosine(34) in tRNA + adenine + L-methionine + 2 H(+) [RHEA:32155]
Member: epoxyqueuosine reductase (EC 1.17.99.6). Genes: queH (MITSMUL_03552, C9KK54)
  epoxyqueuosine(34) in tRNA + AH2 = queuosine(34) in tRNA + A + H2O [RHEA:32159]
